Urea degradation in Pseudomonas guineae

Class: Nitrogen metabolism. Proteins placed by automatic annotation (unreviewed entries).

Sub-pathway: CO(2) and NH(3) from urea (urease route)
Step 1 of 1: urease (EC 3.5.1.5). Genes: ureA (SAMN05216206_0970, A0A1I3EH70), ureB (SAMN05216206_0972, A0A1I3EHB5), ureC (SAMN05216206_0973, A0A1I3EI65)
  urea + 2 H2O + H(+) = hydrogencarbonate + 2 NH4(+) [RHEA:20557]
